Hfe effect on hepcidin production
Rattus norvegicus pathway, WikiPathways WP3924
This pathway was inferred from Mus musculus pathway "Hfe effect on hepcidin production", WP3673 revision 87409, with a 88.0% conversion rate.
Classified as: regulatory pathway; iron homeostasis pathway

Hfe, the mouse equivalent of the human hemochromatosis gene, is known to promote expression of hepcidin, a gene product that inhibits iron absorption, but it is not fully clear how it does this, or at which point Hfe interacts with the cycle(Hfe could be acting on the interaction at points A,B, or C). Hfe, as well as Tmprss6, another gene product, are used in the regulation of systemic iron homeostasis. Evidence obtained from gene testing on mice seems to indicate that Hfe inhibits Tmprss6, which is known to be an inhibitor of Hjv, a gene product that augments BMP/SMAD signaling for the production of hepcidin. Alternatively, Hfe may promote Bmp/Smad signaling by HJV, or by promoting signaling at a point past where Tmprss6 inhibits HJV.

Steps of the pathway (the order is not curated; it follows the arrows of the diagram):
1. Bmp6 -> Hjv
2. Hjv drives transcription or translation of (Hamp, Smad7, Id1) (promoted by Hfe)
3. Hfe -| Tmprss6
4. Tmprss6 -| Hjv
5. Hfe -> Hjv

Gene products (7): Hfe, Tmprss6, Hjv, Hamp, Bmp6, Smad7, Id1

Diagram labels: Label
Notes on components:
- Hamp: Hepcidin. Inhibits iron absorbtion
References:
- Karin E. Finberg et al. (2011) Tmprss6 is a genetic modifier of the Hfe-hemochromatosis phenotype in mice NIH. PMID 21355094